Glycine biosynthesis in Neisseria arctica

Class: Amino-acid biosynthesis. Proteins placed by automatic annotation (unreviewed entries).

Sub-pathway: glycine from L-serine
Step 1 of 1: glycine hydroxymethyltransferase (EC 2.1.2.1). Genes: glyA (PL75_01815, A0A0J0YUC7)
  (6R)-5,10-methylene-5,6,7,8-tetrahydrofolate + glycine + H2O = (6S)-5,6,7,8-tetrahydrofolate + L-serine [RHEA:15481]
